# Biosynthesis of various plant secondary metabolites - Faecalibacterium duncaniae A2165
KEGG pathway fpra00999
Organism: Faecalibacterium duncaniae A2165 (Prokaryotes > Bacteria > Clostridia > Faecalibacterium)
The steps and any description are KEGG's general ones. This genome's genes are matched to them by orthology.
Class: Metabolism > Biosynthesis of other secondary metabolites

## Reactions
  L-Methionine => S-Adenosyl-L-methionine. Orthophosphate + Diphosphate + S-Adenosyl-L-methionine <=> ATP + L-Methionine + H2O (R00177, EC 2.5.1.6). Catalysed by S-adenosylmethionine synthetase: CG447_06175.
  cis-beta-D-Glucosyl-2-hydroxycinnamate => cis-2-Hydroxycinnamate. cis-beta-D-Glucosyl-2-hydroxycinnamate + H2O <=> cis-2-Hydroxycinnamate + D-Glucose (R04998, EC 3.2.1.21). Catalysed by beta-glucosidase: CG447_02085, CG447_08580.
